# Coenzyme metabolism > iron-sulfur cluster assembly machinery > plastidial SUF system > transfer phase > redox-dependent regulator (BolA4)

Organism: Trochodendron aralioides
Source: MapMan bin assignment (PLAZA 5.0)

Genes assigned to this bin (1):
- TAR375G0815

Identifier: 7.11.1.2.5
Parent bin: Coenzyme metabolism > iron-sulfur cluster assembly machinery > plastidial SUF system > transfer phase
